Biotin biosynthesis in Mitsuokella multacida DSM 20544

Class: Cofactor biosynthesis. Proteins placed by automatic annotation (unreviewed entries).

Sub-pathway: biotin from 7,8-diaminononanoate
Step 2 of 2: biotin synthase (EC 2.8.1.6). Genes: bioB (MITSMUL_04907, C9KNV4)
  (4R,5S)-dethiobiotin + (sulfur carrier)-SH + 2 reduced [2Fe-2S]-[ferredoxin] + 2 S-adenosyl-L-methionine = (sulfur carrier)-H + biotin + 2 5'-deoxyadenosine + 2 L-methionine + 2 oxidized [2Fe-2S]-[ferredoxin] [RHEA:22060]
